Organism: Microvirga vignae. Proteins placed by automatic annotation (unreviewed entries).

Sub-pathway: L-kynurenine from L-tryptophan
Step 1 of 2: tryptophan 2,3-dioxygenase (EC 1.13.11.11). Genes: kynA (AA309_02500, A0A0H1RHG7)
  L-tryptophan + O2 = N-formyl-L-kynurenine [RHEA:24536]

Pathway: L-tryptophan degradation via kynurenine pathway (amino-acid degradation) in Microvirga vignae.
